Pathway: Cobalamin transport and metabolism - Runella sp. SP2
KEGG pathway rup04980
Organism: Runella sp. SP2 (Prokaryotes > Bacteria > Bacteroidota > Runella)
Derived from the reference map by orthology, which does not show that the pathway is active here.
Class: Organismal Systems > Digestive system

[Interactions and regulation (reference wiring, genes placed by orthology)]
- DTQ70_29555 [MMAB] activates Cob(II)alamin by binding.
- Cobamide coenzyme activates DTQ70_05580 [MUT]/DTQ70_05595 [MUT].
- Cobamide coenzyme binds DTQ70_25815 [MMAA].
- DTQ70_25815 [MMAA] binds DTQ70_05580 [MUT]/DTQ70_05595 [MUT].

[Genes]
- DTQ70_29555: cob(I)yrinic acid a,c-diamide adenosyltransferase [K00798; EC 2.5.1.17]
- DTQ70_25815: methylmalonyl Co-A mutase-associated GTPase MeaB [K07588; EC 3.6.5.-]
- DTQ70_05580: methylmalonyl-CoA mutase [K01847; EC 5.4.99.2]
- DTQ70_05595: methylmalonyl-CoA mutase [K01847; EC 5.4.99.2]
- DTQ70_11100: methionine synthase [K00548; EC 2.1.1.13]
